MapMan bin: Cellular respiration > oxidative phosphorylation > alternative NAD(P)H dehydrogenase activities > type-II NAD(P)H dehydrogenase activities > NAD(P)H dehydrogenase (NDB)
Species: Physcomitrium patens
Database: MapMan bin assignment (PLAZA 5.0)
Identifier: 2.4.2.1.2
Parent bin: Cellular respiration > oxidative phosphorylation > alternative NAD(P)H dehydrogenase activities > type-II NAD(P)H dehydrogenase activities

Genes assigned to this bin (3):
- LOC112275620 (external alternative NAD(P)H-ubiquinone oxidoreductase B1, mitochondrial)
- LOC112294572 (external alternative NAD(P)H-ubiquinone oxidoreductase B2, mitochondrial)
- LOC112291329 (external alternative NAD(P)H-ubiquinone oxidoreductase B2, mitochondrial)
